A KEGG organism pathway
Organism: Clostridium taeniosporum (Prokaryotes > Bacteria > Clostridia > Clostridium)
Projected from a reference pathway through KEGG orthologs, so not all of it need apply to this organism.

Interactions and regulation (reference wiring, genes placed by orthology):
* Orthophosphate is linked to BGI42_05460 [phoR]/BGI42_10355 [phoR] (relation type not given).
* BGI42_05460 [phoR]/BGI42_10355 [phoR] activates BGI42_05455 [phoB1] group (BGI42_05455 [phoB1], BGI42_15560 [phoB1], BGI42_01715 [phoB1], BGI42_05190 [phoB1]) by phosphorylation.
* BGI42_00415 [atoC] induces expression of BGI42_07950 [atoD]/BGI42_08435 [atoD], BGI42_07945 [atoA]/BGI42_08430 [atoA] and BGI42_02220 [ACAT].
* Bacitracin is linked to the complex of BGI42_12210 [braE] + BGI42_12215 [braD] (relation type not given).
* BGI42_12055 [rpoN] induces expression of BGI42_13150 [pilA]/BGI42_13155 [pilA]/BGI42_01745 [pilA].
* The complex of BGI42_03815 [cheA] + BGI42_00220 [mcp] group (BGI42_00220 [mcp], BGI42_08040 [mcp], BGI42_10420 [mcp], BGI42_10675 [mcp], BGI42_10775 [mcp], BGI42_11875 [mcp], BGI42_12455 [mcp], BGI42_12560 [mcp], BGI42_12565 [mcp], BGI42_12595 [mcp], BGI42_12875 [mcp], BGI42_13050 [mcp], BGI42_03205 [mcp], BGI42_03275 [mcp], BGI42_04925 [mcp], BGI42_06360 [mcp], BGI42_06445 [mcp], BGI42_06450 [mcp]) + BGI42_03795 [cheW]/BGI42_03830 [cheW] activates BGI42_12250 [cheY]/BGI42_03825 [cheY], BGI42_03805 [cheB] and BGI42_06600 [cheV] by phosphorylation.
* BGI42_03805 [cheB] inhibits BGI42_00220 [mcp] group by demethylation.
* BGI42_03810 [cheR] activates BGI42_00220 [mcp] group by methylation.
* BGI42_10010 [vanSB]/BGI42_14325 [vanSB] activates BGI42_07420 [vanRC]/BGI42_12085 [vanRC] by phosphorylation.
* BGI42_03345 [agrD] is linked to BGI42_03530 [agrC]/BGI42_03535 [agrC]/BGI42_14855 [agrC] via AIP-1/AIP-2/AIP-3.
* BGI42_03530 [agrC]/BGI42_03535 [agrC]/BGI42_14855 [agrC] activates BGI42_14860 [agrA] by phosphorylation.
* flgM inhibits BGI42_04100 [fliA].
* BGI42_12210 [braE] activates BGI42_12220 [braS].
* BGI42_12220 [braS] activates BGI42_12225 [braR] by phosphorylation.
* BGI42_12225 [braR] induces expression of BGI42_12215 [braD] and BGI42_12210 [braE].

Genes:
* BGI42_05460: PAS domain-containing sensor histidine kinase [K07636; EC 2.7.13.3]
* BGI42_10355: histidine kinase [K07636; EC 2.7.13.3]
* BGI42_05455: DNA-binding response regulator [K07658]
* BGI42_15560: DNA-binding response regulator [K07658]
* BGI42_01715: DNA-binding response regulator [K07658]
* BGI42_05190: DNA-binding response regulator [K07658]
* BGI42_05465: phosphate ABC transporter substrate-binding protein [K02040]
* BGI42_02055: serine protease [K04771; EC 3.4.21.107]
* BGI42_06900: serine protease HtrA [K04771; EC 3.4.21.107]
* BGI42_03905: flagellin [K02406]
* BGI42_03965: flagellin [K02406]
* BGI42_13700: flagellin [K02406]
* BGI42_04100: FliA/WhiG family RNA polymerase sigma factor [K02405]
* BGI42_04045: motility protein A [K02556]
* BGI42_10005: DNA-binding response regulator [K07775]
* BGI42_00005: chromosomal replication initiation protein DnaA [K02313]
* BGI42_12210: ABC transporter permease [K19084]
* BGI42_12215: ABC transporter ATP-binding protein [K19083]
* BGI42_12220: sensor histidine kinase [K19081; EC 2.7.13.3]
* BGI42_12225: DNA-binding response regulator [K19082]
* BGI42_10010: two-component sensor histidine kinase [K18345; EC 2.7.13.3]
* BGI42_14325: sensor histidine kinase [K18345; EC 2.7.13.3]
* BGI42_07420: DNA-binding response regulator [K18349]
* BGI42_12085: DNA-binding response regulator [K18349]
* BGI42_14880: peptidase S8 [K20486; EC 3.4.21.-]
* BGI42_08735: multidrug ABC transporter permease [K20492]
* spo0A (BGI42_09245): sporulation transcription factor Spo0A [K07699]
* BGI42_11575: two-component system response regulator [K11615]
* BGI42_14850: accessory regulator AgrB [K07813]
* BGI42_03340: accessory regulator AgrB [K07813]
* BGI42_03525: accessory regulator AgrB [K07813]
* BGI42_03345: cyclic lactone autoinducer peptide [K07800]
* BGI42_03530: histidine kinase [K07706; EC 2.7.13.3]
* BGI42_03535: histidine kinase [K07706; EC 2.7.13.3]
* BGI42_14855: GHKL domain-containing protein [K07706; EC 2.7.13.3]
* BGI42_14860: DNA-binding response regulator [K07707]
* BGI42_05210: hexose phosphate transporter [K07784]
* csrA (BGI42_03870): carbon storage regulator [K03563]
* BGI42_13705: carbon storage regulator [K03563]
* BGI42_14490: P-II family nitrogen regulator [K04751]
* BGI42_00275: glutamine synthetase [K01915; EC 6.3.1.2]
* glnA (BGI42_04860): type I glutamate--ammonia ligase [K01915; EC 6.3.1.2]
* BGI42_00415: sigma-54-dependent Fis family transcriptional regulator [K07714]
* BGI42_07950: branched-chain amino acid dehydrogenase [K01034; EC 2.8.3.8, 2.8.3.9]
* BGI42_08435: CoA transferase subunit A [K01034; EC 2.8.3.8, 2.8.3.9]
* BGI42_07945: CoA transferase subunit B [K01035; EC 2.8.3.8, 2.8.3.9]
* BGI42_08430: succinyl-CoA--3-ketoacid-CoA transferase [K01035; EC 2.8.3.8, 2.8.3.9]
* BGI42_02220: acetyl-CoA C-acetyltransferase [K00626; EC 2.3.1.9]
* BGI42_12055: RNA polymerase factor sigma-54 [K03092]
* BGI42_13150: type IV pilin [K02650]
* BGI42_13155: type IV pilin [K02650]
* BGI42_01745: pilin [K02650]
* BGI42_03810: chemotaxis protein CheR [K00575; EC 2.1.1.80]
* BGI42_00220: chemotaxis protein [K03406]
* BGI42_08040: chemotaxis protein [K03406]
* BGI42_10420: methyl-accepting chemotaxis protein [K03406]
* BGI42_10675: methyl-accepting chemotaxis protein [K03406]
* BGI42_10775: methyl-accepting chemotaxis protein [K03406]
* BGI42_11875: chemotaxis protein [K03406]
* BGI42_12455: chemotaxis protein [K03406]
* BGI42_12560: methyl-accepting chemotaxis protein [K03406]
* BGI42_12565: methyl-accepting chemotaxis protein [K03406]
* BGI42_12595: hypothetical protein [K03406]
* BGI42_12875: methyl-accepting chemotaxis protein [K03406]
* BGI42_13050: chemotaxis protein [K03406]
* BGI42_03205: methyl-accepting chemotaxis protein [K03406]
* BGI42_03275: chemotaxis protein [K03406]
* BGI42_04925: chemotaxis protein [K03406]
* BGI42_06360: hypothetical protein [K03406]
* BGI42_06445: methyl-accepting chemotaxis protein [K03406]
* BGI42_06450: methyl-accepting chemotaxis protein [K03406]
* BGI42_03795: chemotaxis protein CheW [K03408]
* BGI42_03830: chemotaxis protein CheW [K03408]
* BGI42_03815: chemotaxis protein CheA [K03407; EC 2.7.13.3]
* BGI42_12250: response regulator [K03413]
* BGI42_03825: response regulator [K03413]
* BGI42_03805: chemotaxis response regulator protein-glutamate methylesterase [K03412; EC 3.1.1.61, 3.5.1.44]
* BGI42_06600: chemotaxis protein CheV [K03415]
* BGI42_03395: Crp/Fnr family transcriptional regulator [K10914]
* BGI42_07815: DNA-binding response regulator [K07720]
* BGI42_02215: UDP-N-acetylglucosamine 2-epimerase (non-hydrolyzing) [K01791; EC 5.1.3.14]
* flgM (BGI42_03845): flagellar biosynthesis anti-sigma factor FlgM [K02398]

This pathway is Two-component system - Clostridium taeniosporum.
KEGG pathway ctae02020
Class: Environmental Information Processing > Signal transduction

Two-component signal transduction systems enable bacteria to sense, respond, and adapt to changes in their environment or in their intracellular state. Each two-component system consists of a sensor protein-histidine kinase (HK) and a response regulator (RR). In the prototypical two-component pathway, the sensor HK phosphorylates its own conserved His residue in response to a signal(s) in the environment. Subsequently, the phosphoryl group of HK is transferred onto a specific Asp residue on the RR. The activated RR can then effect changes in cellular physiology, often by regulating gene expression. Two-component pathways thus often enable cells to sense and respond to stimuli by inducing changes in transcription.
